Organism: Gossypium hirsutum
Source: MapMan bin assignment (PLAZA 5.0)

Genes assigned to this bin (4):
Gohir.A07G076000, Gohir.A11G167100, Gohir.D07G080500, Gohir.D11G173400

MapMan bin: Nucleotide metabolism > deoxynucleotides > salvage pathway > thymidylate kinase
Identifier: 6.3.2.3
Parent bin: Nucleotide metabolism > deoxynucleotides > salvage pathway
